Coenzyme A biosynthesis in Chondromyces crocatus

Class: Cofactor biosynthesis. Proteins placed by automatic annotation (unreviewed entries).

Sub-pathway: CoA from (R)-pantothenate
Step 1 of 5: pantothenate kinase (EC 2.7.1.33). Genes: coaA (CMC5_068190, A0A0K1EPM3)
  (R)-pantothenate + ATP = (R)-4'-phosphopantothenate + ADP + H(+) [RHEA:16373]
Step 3 of 5: phosphopantothenoylcysteine decarboxylase (EC 4.1.1.36); phosphopantothenate--cysteine ligase (CTP) (EC 6.3.2.5). Genes: coaBC (CMC5_012340, A0A0K1E8A8)
  N-[(R)-4-phosphopantothenoyl]-L-cysteine + H(+) = (R)-4'-phosphopantetheine + CO2 [RHEA:16793]
  (R)-4'-phosphopantothenate + L-cysteine + CTP = N-[(R)-4-phosphopantothenoyl]-L-cysteine + CMP + diphosphate + H(+) [RHEA:19397]
Step 4 of 5: pantetheine-phosphate adenylyltransferase (EC 2.7.7.3). Genes: coaD (CMC5_064950, A0A0K1ENQ1)
  (R)-4'-phosphopantetheine + ATP + H(+) = 3'-dephospho-CoA + diphosphate [RHEA:19801]
Step 5 of 5: dephospho-CoA kinase (EC 2.7.1.24). Genes: coaE (CMC5_049160, A0A0K1EIS0)
  3'-dephospho-CoA + ATP = ADP + CoA + H(+) [RHEA:18245]
